Sphingolipid metabolism - Deinococcus peraridilitoris
KEGG pathway dpd00600
Organism: Deinococcus peraridilitoris (Prokaryotes > Bacteria > Deinococcota > Deinococcus)
Derived from the reference map by orthology, which does not show that the pathway is active here.
Only part of this genome's gene assignments is listed here.
Class: Metabolism > Lipid metabolism

Reactions:
  Digalactosylceramide => Galactosylceramide. Digalactosylceramide + H2O <=> Galactosylceramide + D-Galactose (R04019, EC 3.2.1.22). Catalysed by alpha-galactosidase: Deipe_0042.
  alpha-D-Galactosyl-(1->4)-beta-D-galactosyl-(1->4)-beta-D-glucosyl-(1<->1)-ceramide => Lactosylceramide. alpha-D-Galactosyl-(1->4)-beta-D-galactosyl-(1->4)-beta-D-glucosyl-(1<->1)-ceramide + H2O <=> D-Galactose + Lactosylceramide (R03618, EC 3.2.1.22). Catalysed by alpha-galactosidase: Deipe_0042.
